# Tyrosine metabolism - Nocardioides okcheonensis
KEGG pathway noq00350
Organism: Nocardioides okcheonensis (Prokaryotes > Bacteria > Actinomycetota > Nocardioides)
The steps and any description are KEGG's general ones. This genome's genes are matched to them by orthology.
Class: Metabolism > Amino acid metabolism

Tyrosine degradation, tyrosine => homogentisate (module M00044, partly present)
(1) L-Tyrosine <=> 3-(4-Hydroxyphenyl)pyruvate. L-Tyrosine + 2-Oxoglutarate <=> 3-(4-Hydroxyphenyl)pyruvate + L-Glutamate (R00734, EC 2.6.1.9). Catalysed by histidinol-phosphate aminotransferase: LN652_04745, hisC (LN652_11900).
(2) 3-(4-Hydroxyphenyl)pyruvate => Homogentisate. 3-(4-Hydroxyphenyl)pyruvate + Oxygen <=> Homogentisate + CO2 (R02521, EC 1.13.11.27). Catalysed by 4-hydroxyphenylpyruvate dioxygenase: hppD (LN652_07390).
(3) Homogentisate => 4-Maleylacetoacetate. Homogentisate + Oxygen <=> 4-Maleylacetoacetate (R02519, EC 1.13.11.5). Catalysed by homogentisate 1,2-dioxygenase: LN652_16350.
(4) 4-Maleylacetoacetate => 4-Fumarylacetoacetate. Reaction R03181. No gene is listed for this step.
(5) 4-Fumarylacetoacetate => Acetoacetate + Fumarate. Acetoacetate + Fumarate <=> 4-Fumarylacetoacetate + H2O (R01364, EC 3.7.1.2). Catalysed by fumarylacetoacetase: fahA (LN652_16340).

Further reactions
* 3,4-Dihydroxy-L-phenylalanine => Dopamine. 3,4-Dihydroxy-L-phenylalanine <=> Dopamine + CO2 (R02080, EC 4.1.1.28). Catalysed by aromatic-L-amino-acid/L-tryptophan decarboxylase: LN652_03615.
* L-Tyrosine => Tyramine. L-Tyrosine <=> Tyramine + CO2 (R00736, EC 4.1.1.28). Catalysed by aromatic-L-amino-acid/L-tryptophan decarboxylase: LN652_03615.
* Maleylpyruvate <=> 3-Fumarylpyruvate (R03868, EC 5.2.1.4). Catalysed by maleylpyruvate isomerase: LN652_04090.
* Succinate semialdehyde => Succinate. Succinate semialdehyde + NAD+ + H2O <=> Succinate + NADH + H+ (R00713, EC 1.2.1.16). Catalysed by succinate-semialdehyde dehydrogenase / glutarate-semialdehyde dehydrogenase: LN652_04330, LN652_17240, LN652_17865.
* Succinate semialdehyde => Succinate. Succinate semialdehyde + NADP+ + H2O <=> Succinate + NADPH + H+ (R00714, EC 1.2.1.16, 1.2.1.79). Catalysed by succinate-semialdehyde dehydrogenase / glutarate-semialdehyde dehydrogenase: LN652_04330, LN652_17240, LN652_17865.
* 3,4-Dihydroxyphenylethyleneglycol <=> 3,4-Dihydroxymandelaldehyde. 3,4-Dihydroxyphenylethyleneglycol + NAD+ <=> 3,4-Dihydroxymandelaldehyde + NADH + H+ (R04880, EC 1.1.1.1). Catalysed by alcohol dehydrogenase, propanol-preferring: LN652_09565, LN652_13855.

Compounds on the reference map, across all species
Pyruvate; Succinate; L-Tyrosine; Fumarate; Phenol; Acetoacetate; Succinate semialdehyde; 3,4-Dihydroxy-L-phenylalanine; Tyramine; Hydroquinone; Homogentisate; L-Noradrenaline; 2,5-Dihydroxybenzoate; 4-Hydroxyphenylacetate; L-Adrenaline; 4-Coumarate; Dopaquinone; 4-Maleylacetoacetate; 3,5-Diiodo-L-tyrosine; 4-Fumarylacetoacetate; 3,4-Dihydroxyphenylacetate; 3-(4-Hydroxyphenyl)pyruvate; Maleic acid; L-Dopachrome; Thyroxine; Rosmarinate; Maleylpyruvate; N-Methyltyramine; Triiodothyronine; 3-Fumarylpyruvate; 3-Iodo-L-tyrosine; 2-Oxohept-3-enedioate; 4-Chlorophenylacetate; Dopamine; 4-Hydroxyphenylacetaldehyde; (R)-3-(4-Hydroxyphenyl)lactate; 3,4-Dihydroxyphenylacetaldehyde; 3-(3,4-Dihydroxyphenyl)pyruvate; 5-Carboxy-2-oxohept-3-enedioate; 5,6-Dihydroxyindole-2-carboxylate; 5-Carboxymethyl-2-hydroxymuconate; 3-Amino-3-(4-hydroxyphenyl)propanoate; 2-Hydroxy-5-carboxymethylmuconate semialdehyde; 4-(L-Alanin-3-yl)-2-hydroxy-cis,cis-muconate 6-semialdehyde; 5-(L-Alanin-3-yl)-2-hydroxy-cis,cis-muconate 6-semialdehyde; 4-Hydroxyphenylacetyl-CoA; 2-Hydroxy-3-(4-hydroxyphenyl)propenoate; 3,4-Dihydroxyphenylethyleneglycol; 3,4-Dihydroxymandelaldehyde; 5,6-Dihydroxyindole; Indole-5,6-quinone; 3,4-Dihydroxymandelate; 3-Methoxy-4-hydroxyphenylacetaldehyde; Homovanillate; 3-Methoxy-4-hydroxyphenylglycolaldehyde; 3-Methoxy-4-hydroxymandelate; Gentisate aldehyde; 3-Methoxytyramine; L-Metanephrine; L-Normetanephrine; 3-Hydroxyphenylacetate; 3-Methoxy-4-hydroxyphenylethyleneglycol; 4-Hydroxyphenylacetylglutamic acid; p-Hydroxyphenylacetylglycine; 2-Hydroxyhepta-2,4-dienedioate; 2-Carboxy-2,3-dihydro-5,6-dihydroxyindole; 4-Hydroxyphenylethanol; Salidroside; Stizolobate; Stizolobinate; Hordenine; 2,4-Dihydroxyhept-2-enedioate; 3,4-Dihydroxyphenylpropanoate; Cysteinyldopa; Phaeomelanin; Eumelanin; 5,6-Indolequinone-2-carboxylic acid; (R)-3-(3,4-Dihydroxyphenyl)lactate; Atromentin

Related pathways
* Citrate cycle (TCA cycle); Phenylalanine metabolism; Phenylalanine, tyrosine and tryptophan biosynthesis; Pyruvate metabolism; Butanoate metabolism
